Regulon: Achn037111 targets (part 1 of 3)
Species: Actinidia chinensis
Database: PlantRegMap
Method: promoter scan with the factor's binding motif, no further support

Genes with the motif in their promoter (7103):
Achn294741 Achn367361 Achn331961 Achn156791 Achn379301 Achn261271 Achn330921 Achn283661 Achn066211 Achn124041 Achn075711 Achn048351 Achn149081 Achn141771 Achn305021 Achn331431 Achn036041 Achn022961 Achn097071 Achn185361 Achn264181 Achn060081 Achn252561 Achn214961 Achn280261
Achn334671 Achn034261 Achn013301 Achn264401 Achn140601 Achn119151 Achn094191 Achn109721 Achn288531 Achn231641 Achn202671 Achn151771 Achn219151 Achn378891 Achn271891 Achn088921 Achn113931 Achn006391 Achn153721 Achn313081 Achn303831 Achn195551 Achn383781 Achn349711 Achn177611
Achn071071 Achn304391 Achn090741 Achn219761 Achn198101 Achn055541 Achn064991 Achn283471 Achn056711 Achn241531 Achn270551 Achn357861 Achn367611 Achn313521 Achn066571 Achn339541 Achn216771 Achn091151 Achn124901 Achn361851 Achn236941 Achn216731 Achn081591 Achn331801 Achn330411
Achn119181 Achn286831 Achn181671 Achn046441 Achn014981 Achn023281 Achn035871 Achn087581 Achn215691 Achn149811 Achn082141 Achn100841 Achn372701 Achn116931 Achn175961 Achn241791 Achn218321 Achn089331 Achn123261 Achn223931 Achn114741 Achn337181 Achn105131 Achn085551 Achn124441
Achn029841 Achn228091 Achn380831 Achn196421 Achn124651 Achn166091 Achn139121 Achn024071 Achn188561 Achn350631 Achn287761 Achn353491 Achn295681 Achn007611 Achn200161 Achn174711 Achn135311 Achn227031 Achn174331 Achn272051 Achn122201 Achn340601 Achn105541 Achn391141 Achn312141
Achn330651 Achn194521 Achn099431 Achn378901 Achn114281 Achn204731 Achn030391 Achn053501 Achn212661 Achn288401 Achn256411 Achn234811 Achn109131 Achn257271 Achn078981 Achn187051 Achn247471 Achn123811 Achn385421 Achn033491 Achn331001 Achn284341 Achn247581 Achn277441 Achn047071
Achn251841 Achn176331 Achn093061 Achn168141 Achn114181 Achn005971 Achn024081 Achn111651 Achn363971 Achn087411 Achn207491 Achn171171 Achn355661 Achn124811 Achn385541 Achn082191 Achn333481 Achn141001 Achn352311 Achn027081 Achn229611 Achn289711 Achn272831 Achn006681 Achn349021
Achn087741 Achn029821 Achn222061 Achn043171 Achn299621 Achn238341 Achn356431 Achn075811 Achn224821 Achn164181 Achn156031 Achn118941 Achn378691 Achn038711 Achn229691 Achn220691 Achn235231 Achn008361 Achn342131 Achn261541 Achn163531 Achn143591 Achn323261 Achn369131 Achn321111
Achn373491 Achn314131 Achn157991 Achn311381 Achn345091 Achn253311 Achn321671 Achn211861 Achn350531 Achn258921 Achn378371 Achn335011 Achn287331 Achn027151 Achn173261 Achn358191 Achn325591 Achn147741 Achn269061 Achn067501 Achn014901 Achn236681 Achn305151 Achn180121 Achn268361
Achn336921 Achn085421 Achn109251 Achn110971 Achn320691 Achn188961 Achn210561 Achn359541 Achn006891 Achn185971 Achn176121 Achn216991 Achn323991 Achn248511 Achn135121 Achn110751 Achn307941 Achn383981 Achn218971 Achn259221 Achn104141 Achn252931 Achn195391 Achn119841 Achn141711
Achn247231 Achn112521 Achn094921 Achn069711 Achn357571 Achn355311 Achn203411 Achn118061 Achn055431 Achn204751 Achn043401 Achn341471 Achn100861 Achn319641 Achn057781 Achn106431 Achn375431 Achn039921 Achn311171 Achn299681 Achn036731 Achn132291 Achn164751 Achn044661 Achn041641
Achn362711 Achn187661 Achn317651 Achn197101 Achn299201 Achn006221 Achn030541 Achn335541 Achn111671 Achn248381 Achn135631 Achn358861 Achn034661 Achn344611 Achn034571 Achn302081 Achn293461 Achn358221 Achn153901 Achn358561 Achn071061 Achn132331 Achn154321 Achn218101 Achn337861
Achn118411 Achn111341 Achn373601 Achn368861 Achn226911 Achn321231 Achn209541 Achn316291 Achn118511 Achn095641 Achn300311 Achn281461 Achn308381 Achn338611 Achn117681 Achn380621 Achn036981 Achn153961 Achn156551 Achn348751 Achn344771 Achn060941 Achn171431 Achn161491 Achn244451
Achn313861 Achn221411 Achn287301 Achn038121 Achn170421 Achn186661 Achn223151 Achn329351 Achn292131 Achn362631 Achn199451 Achn084791 Achn045651 Achn192791 Achn217651 Achn327241 Achn162391 Achn010221 Achn230931 Achn307151 Achn191241 Achn012211 Achn017321 Achn075871 Achn305651
Achn001281 Achn227851 Achn365771 Achn040631 Achn017611 Achn007581 Achn133601 Achn076451 Achn040221 Achn064081 Achn207031 Achn199171 Achn136461 Achn021321 Achn274651 Achn204281 Achn069971 Achn170601 Achn334511 Achn069851 Achn051551 Achn131411 Achn238951 Achn117051 Achn082771
Achn111661 Achn305941 Achn366161 Achn377201 Achn156901 Achn184581 Achn347931 Achn134001 Achn185281 Achn267511 Achn247491 Achn323511 Achn016461 Achn244971 Achn183711 Achn077191 Achn175051 Achn341111 Achn390221 Achn381551 Achn073351 Achn189241 Achn077081 Achn070511 Achn102711
Achn307801 Achn363501 Achn139111 Achn195501 Achn383361 Achn193081 Achn157631 Achn035781 Achn009751 Achn058541 Achn094671 Achn338601 Achn031581 Achn350731 Achn282071 Achn134171 Achn325661 Achn080581 Achn296821 Achn287101 Achn184641 Achn391191 Achn050851 Achn185581 Achn057241
Achn364041 Achn103851 Achn310951 Achn340551 Achn339081 Achn001191 Achn321441 Achn378611 Achn016211 Achn158111 Achn176751 Achn342181 Achn157621 Achn150691 Achn139371 Achn186211 Achn387291 Achn016871 Achn323641 Achn237601 Achn118691 Achn022971 Achn322141 Achn064781 Achn264291
Achn234031 Achn209521 Achn187141 Achn103921 Achn336671 Achn007691 Achn084241 Achn363391 Achn298621 Achn263861 Achn353961 Achn004851 Achn381151 Achn024731 Achn184801 Achn150651 Achn274161 Achn173331 Achn211851 Achn113371 Achn115301 Achn065471 Achn199651 Achn006551 Achn035041
Achn008881 Achn243021 Achn272981 Achn076301 Achn386441 Achn194811 Achn157361 Achn288191 Achn281551 Achn087201 Achn261331 Achn095761 Achn008501 Achn076271 Achn084971 Achn258081 Achn082081 Achn214411 Achn131841 Achn025621 Achn155671 Achn259641 Achn312581 Achn363131 Achn188971
Achn009371 Achn283621 Achn082021 Achn154911 Achn080571 Achn013451 Achn319411 Achn243001 Achn154181 Achn323171 Achn128831 Achn274841 Achn385261 Achn066141 Achn211991 Achn390091 Achn237491 Achn270381 Achn111801 Achn010871 Achn276741 Achn375251 Achn249231 Achn107831 Achn065011
Achn027251 Achn212671 Achn023091 Achn358921 Achn132311 Achn015571 Achn071431 Achn261381 Achn149991 Achn067631 Achn326991 Achn164531 Achn188421 Achn009581 Achn206131 Achn253641 Achn293131 Achn378121 Achn102211 Achn368911 Achn200311 Achn119711 Achn063821 Achn361691 Achn005361
Achn012331 Achn071311 Achn309191 Achn031811 Achn023861 Achn192831 Achn249711 Achn119611 Achn379071 Achn046201 Achn288741 Achn069341 Achn171881 Achn369361 Achn026851 Achn268091 Achn261451 Achn371171 Achn111301 Achn337351 Achn118711 Achn377141 Achn298341 Achn256451 Achn250251
Achn313401 Achn071691 Achn386541 Achn214601 Achn130721 Achn266041 Achn236271 Achn268931 Achn079821 Achn290531 Achn060411 Achn164401 Achn040121 Achn308451 Achn038701 Achn345001 Achn078531 Achn195921 Achn323541 Achn259421 Achn187991 Achn280711 Achn165801 Achn163941 Achn285371
Achn313251 Achn031561 Achn105591 Achn014291 Achn210231 Achn052711 Achn303591 Achn379781 Achn213881 Achn262321 Achn180021 Achn068481 Achn179331 Achn285801 Achn207061 Achn043921 Achn271951 Achn339831 Achn346651 Achn234051 Achn148361 Achn383281 Achn117031 Achn282831 Achn291201
Achn195161 Achn312211 Achn196251 Achn316971 Achn313011 Achn236301 Achn015961 Achn080731 Achn155721 Achn251391 Achn048461 Achn330831 Achn333241 Achn232301 Achn313591 Achn373661 Achn359361 Achn368131 Achn196661 Achn098391 Achn114251 Achn086331 Achn207681 Achn032531 Achn345761
Achn303541 Achn212951 Achn139191 Achn247951 Achn334041 Achn090751 Achn080781 Achn003871 Achn188771 Achn279701 Achn004721 Achn139361 Achn265021 Achn100511 Achn104061 Achn363581 Achn213891 Achn210431 Achn138921 Achn011711 Achn389401 Achn232871 Achn390931 Achn307061 Achn354591
Achn040561 Achn213651 Achn162151 Achn064551 Achn167951 Achn307291 Achn193031 Achn100351 Achn199691 Achn102681 Achn127581 Achn014221 Achn218591 Achn152331 Achn044731 Achn384351 Achn389661 Achn235461 Achn084841 Achn193301 Achn128961 Achn000971 Achn191211 Achn068561 Achn097401
Achn272221 Achn244421 Achn214151 Achn186581 Achn239921 Achn213211 Achn237411 Achn336341 Achn164271 Achn140981 Achn068121 Achn225611 Achn068841 Achn007131 Achn369931 Achn210331 Achn167211 Achn303381 Achn099411 Achn152631 Achn216511 Achn158381 Achn014741 Achn071991 Achn092221
Achn354461 Achn181691 Achn110111 Achn070751 Achn031881 Achn353431 Achn027101 Achn306761 Achn362581 Achn094301 Achn323891 Achn096071 Achn089091 Achn329041 Achn039131 Achn099381 Achn117541 Achn306361 Achn232641 Achn318491 Achn159951 Achn381501 Achn017691 Achn202021 Achn318671
Achn304211 Achn346861 Achn299531 Achn140951 Achn012861 Achn008591 Achn281091 Achn162461 Achn035771 Achn267591 Achn070721 Achn279521 Achn065101 Achn101231 Achn366841 Achn323341 Achn166381 Achn069751 Achn005761 Achn007111 Achn173561 Achn383801 Achn155181 Achn315341 Achn131451
Achn010131 Achn169151 Achn054441 Achn298661 Achn225051 Achn098241 Achn314331 Achn004341 Achn026781 Achn036831 Achn286121 Achn365811 Achn008561 Achn180751 Achn013261 Achn053701 Achn091741 Achn369561 Achn065171 Achn151781 Achn127491 Achn191881 Achn307211 Achn264311 Achn327111
Achn045681 Achn089541 Achn209951 Achn286631 Achn383551 Achn213951 Achn059021 Achn099451 Achn055691 Achn321551 Achn311591 Achn207111 Achn185261 Achn213831 Achn382991 Achn208801 Achn129311 Achn337001 Achn351171 Achn327011 Achn200581 Achn389571 Achn163841 Achn337481 Achn317671
Achn038641 Achn145031 Achn226951 Achn274691 Achn250491 Achn178551 Achn250281 Achn347291 Achn042301 Achn275961 Achn128361 Achn145741 Achn125391 Achn280291 Achn377601 Achn263441 Achn113991 Achn319581 Achn290631 Achn054191 Achn141801 Achn035501 Achn194301 Achn138491 Achn248301
Achn174281 Achn036481 Achn059161 Achn125301 Achn047821 Achn059511 Achn125791 Achn115481 Achn183281 Achn016651 Achn310711 Achn318571 Achn355841 Achn236351 Achn177821 Achn052091 Achn119731 Achn172441 Achn350491 Achn116111 Achn205811 Achn380111 Achn277181 Achn268441 Achn102221
Achn197861 Achn203851 Achn354511 Achn365151 Achn381331 Achn142341 Achn081891 Achn243361 Achn073931 Achn003851 Achn215431 Achn375041 Achn189201 Achn096791 Achn215551 Achn350031 Achn025481 Achn208891 Achn141701 Achn042871 Achn045901 Achn021211 Achn329731 Achn062891 Achn256301
Achn387681 Achn193401 Achn096731 Achn223921 Achn272941 Achn389041 Achn335781 Achn200711 Achn311821 Achn247071 Achn214611 Achn353751 Achn313171 Achn295061 Achn189801 Achn053181 Achn080851 Achn006201 Achn183571 Achn388971 Achn139831 Achn175681 Achn132271 Achn310321 Achn108341
Achn129321 Achn061751 Achn090061 Achn229891 Achn339441 Achn113711 Achn121381 Achn076851 Achn095101 Achn341101 Achn359591 Achn076461 Achn283981 Achn173191 Achn186321 Achn247321 Achn108921 Achn052871 Achn119541 Achn155661 Achn016291 Achn374941 Achn096901 Achn316471 Achn224661
Achn189901 Achn042681 Achn077321 Achn235611 Achn133741 Achn306001 Achn151451 Achn215831 Achn192221 Achn042971 Achn220631 Achn292561 Achn297861 Achn310141 Achn052611 Achn067591 Achn150561 Achn019551 Achn385651 Achn232511 Achn293411 Achn181781 Achn302601 Achn183241 Achn308791
Achn266871 Achn216341 Achn184691 Achn353131 Achn110521 Achn066721 Achn227481 Achn274831 Achn386131 Achn267571 Achn042571 Achn051641 Achn264541 Achn083701 Achn390191 Achn263761 Achn349101 Achn154781 Achn012841 Achn102081 Achn166671 Achn162121 Achn336721 Achn060981 Achn139731
Achn295011 Achn274401 Achn264511 Achn221511 Achn177921 Achn347581 Achn157691 Achn047791 Achn255141 Achn185741 Achn186411 Achn354471 Achn343061 Achn214391 Achn309171 Achn123311 Achn232881 Achn349481 Achn312151 Achn166371 Achn285681 Achn022301 Achn198191 Achn358391 Achn143091
Achn098421 Achn076041 Achn204511 Achn094571 Achn234711 Achn027551 Achn042351 Achn326151 Achn023291 Achn103581 Achn098101 Achn005171 Achn320501 Achn251881 Achn331231 Achn185831 Achn282941 Achn198251 Achn193311 Achn226881 Achn096751 Achn298871 Achn376681 Achn077491 Achn204171
Achn384691 Achn139481 Achn219711 Achn156171 Achn256861 Achn138911 Achn079971 Achn083691 Achn082441 Achn037541 Achn211581 Achn226251 Achn033791 Achn369491 Achn140001 Achn007681 Achn220931 Achn140391 Achn028931 Achn287441 Achn015091 Achn329361 Achn335601 Achn243761 Achn237191
Achn193061 Achn148191 Achn379771 Achn037671 Achn351611 Achn028901 Achn220111 Achn032111 Achn053271 Achn065071 Achn327301 Achn174771 Achn130501 Achn311071 Achn310741 Achn151441 Achn019431 Achn340001 Achn140671 Achn132061 Achn332941 Achn186871 Achn330241 Achn364951 Achn222341
Achn092031 Achn227231 Achn343081 Achn171771 Achn251351 Achn114311 Achn146301 Achn227421 Achn015361 Achn201721 Achn283371 Achn277411 Achn103371 Achn022311 Achn179701 Achn243791 Achn332441 Achn123301 Achn096621 Achn227241 Achn017471 Achn172771 Achn014821 Achn117151 Achn015031
Achn363331 Achn367621 Achn143621 Achn278071 Achn070501 Achn359251 Achn219281 Achn075431 Achn231931 Achn231101 Achn127791 Achn074721 Achn130661 Achn147401 Achn339711 Achn173621 Achn376351 Achn205341 Achn124181 Achn336791 Achn233101 Achn344171 Achn064761 Achn086971 Achn359531
Achn342191 Achn286611 Achn367961 Achn144371 Achn095531 Achn250501 Achn238941 Achn349391 Achn302851 Achn130461 Achn138451 Achn224651 Achn386771 Achn037141 Achn264951 Achn103631 Achn291711 Achn044771 Achn376161 Achn017241 Achn040651 Achn176891 Achn204051 Achn282731 Achn078301
Achn285141 Achn065151 Achn138421 Achn295361 Achn204691 Achn103111 Achn078581 Achn030051 Achn356461 Achn354391 Achn082151 Achn028061 Achn141321 Achn026241 Achn205441 Achn327191 Achn273191 Achn294301 Achn167061 Achn050441 Achn249181 Achn224751 Achn345831 Achn072891 Achn297121
Achn378721 Achn144641 Achn347681 Achn318021 Achn231451 Achn031601 Achn021581 Achn286061 Achn282221 Achn316341 Achn208561 Achn007011 Achn207711 Achn357781 Achn083631 Achn061041 Achn099291 Achn180441 Achn172051 Achn144611 Achn145181 Achn055921 Achn379741 Achn210541 Achn077681
Achn045861 Achn122891 Achn124751 Achn097251 Achn196451 Achn166321 Achn046521 Achn330441 Achn194211 Achn178251 Achn238871 Achn252831 Achn018101 Achn343851 Achn089701 Achn268681 Achn231431 Achn045151 Achn293381 Achn006061 Achn139041 Achn227381 Achn197491 Achn067451 Achn374301
Achn138471 Achn090101 Achn159461 Achn169301 Achn079411 Achn385931 Achn369831 Achn240391 Achn165551 Achn106461 Achn233111 Achn357811 Achn294091 Achn184531 Achn022801 Achn078971 Achn045361 Achn199041 Achn294931 Achn107431 Achn298611 Achn186841 Achn106731 Achn209871 Achn299241
Achn255551 Achn044791 Achn153701 Achn225461 Achn138601 Achn387691 Achn093921 Achn280171 Achn054111 Achn200131 Achn188751 Achn116151 Achn259991 Achn329961 Achn190801 Achn182751 Achn018091 Achn158581 Achn335311 Achn044641 Achn046041 Achn280281 Achn355061 Achn076031 Achn016451
Achn189341 Achn027541 Achn301891 Achn265311 Achn282031 Achn021251 Achn028881 Achn244181 Achn165251 Achn101591 Achn160261 Achn085401 Achn345381 Achn057351 Achn086471 Achn014331 Achn190541 Achn320801 Achn340171 Achn306921 Achn326201 Achn242541 Achn104831 Achn333551 Achn209601
Achn053931 Achn382901 Achn023821 Achn112121 Achn275461 Achn161301 Achn050411 Achn003331 Achn230421 Achn291731 Achn371891 Achn298571 Achn187021 Achn276061 Achn383501 Achn036741 Achn278141 Achn088881 Achn058991 Achn253371 Achn282511 Achn288111 Achn302711 Achn149861 Achn026891
Achn360551 Achn339051 Achn093201 Achn108861 Achn078161 Achn075201 Achn032541 Achn198121 Achn239411 Achn349231 Achn223561 Achn102671 Achn067151 Achn201121 Achn111841 Achn386661 Achn022751 Achn260601 Achn157171 Achn025031 Achn286991 Achn176471 Achn296881 Achn122271 Achn021451
Achn042581 Achn182581 Achn046401 Achn179391 Achn052981 Achn215981 Achn052081 Achn267531 Achn358161 Achn106941 Achn211031 Achn221781 Achn287701 Achn361351 Achn094611 Achn256151 Achn161961 Achn129541 Achn213021 Achn300471 Achn127391 Achn197021 Achn158441 Achn173381 Achn212201
Achn077311 Achn254301 Achn223831 Achn109161 Achn112501 Achn118741 Achn210091 Achn180921 Achn087721 Achn261511 Achn323101 Achn157411 Achn388091 Achn314891 Achn312461 Achn105101 Achn221421 Achn018181 Achn001181 Achn332291 Achn117551 Achn371771 Achn102381 Achn320301 Achn127931
Achn191131 Achn334351 Achn106961 Achn201811 Achn152481 Achn072901 Achn280001 Achn069831 Achn200141 Achn149651 Achn257811 Achn063181 Achn256061 Achn096991 Achn061791 Achn121301 Achn372471 Achn257681 Achn153051 Achn232611 Achn290261 Achn160741 Achn073611 Achn245991 Achn145451
Achn068621 Achn280991 Achn390001 Achn123441 Achn210411 Achn067811 Achn248761 Achn250731 Achn040591 Achn084291 Achn227311 Achn273131 Achn155431 Achn312981 Achn056021 Achn326261 Achn026001 Achn077471 Achn186851 Achn230831 Achn085201 Achn211751 Achn200251 Achn114041 Achn031921
Achn346521 Achn057161 Achn201771 Achn223541 Achn139941 Achn032811 Achn376431 Achn321151 Achn037841 Achn030801 Achn373001 Achn013141 Achn254911 Achn039321 Achn189441 Achn196671 Achn385581 Achn373351 Achn002391 Achn134681 Achn035051 Achn157061 Achn182291 Achn379391 Achn377221
Achn153581 Achn361891 Achn152931 Achn011831 Achn178041 Achn273431 Achn011201 Achn377591 Achn285531 Achn129961 Achn377041 Achn303161 Achn001301 Achn023491 Achn062741 Achn154571 Achn354041 Achn292551 Achn319391 Achn171461 Achn100111 Achn299011 Achn295981 Achn264561 Achn224331
Achn150531 Achn220191 Achn242741 Achn070831 Achn117371 Achn245841 Achn055421 Achn048251 Achn344581 Achn027471 Achn345041 Achn304451 Achn287141 Achn057191 Achn172241 Achn163991 Achn060021 Achn077401 Achn267281 Achn266841 Achn346691 Achn185951 Achn016221 Achn161011 Achn295231
Achn205721 Achn144261 Achn261761 Achn034691 Achn107801 Achn111791 Achn054321 Achn386911 Achn087061 Achn100851 Achn070771 Achn285001 Achn135241 Achn007991 Achn311651 Achn142121 Achn335841 Achn291841 Achn259201 Achn294281 Achn369031 Achn389051 Achn229351 Achn238181 Achn038151
Achn262911 Achn034681 Achn351931 Achn238481 Achn068831 Achn148381 Achn147711 Achn033611 Achn213151 Achn086431 Achn098841 Achn076991 Achn361811 Achn110071 Achn129651 Achn082931 Achn276261 Achn390121 Achn241041 Achn047311 Achn346001 Achn044071 Achn144661 Achn060851 Achn128971
Achn124411 Achn107421 Achn388061 Achn323781 Achn383231 Achn348491 Achn290951 Achn254011 Achn068151 Achn191331 Achn212321 Achn342981 Achn034131 Achn309551 Achn262991 Achn210941 Achn270691 Achn193091 Achn284791 Achn318331 Achn065801 Achn353991 Achn063231 Achn383691 Achn346991
Achn228951 Achn375651 Achn113161 Achn081721 Achn356711 Achn311181 Achn050151 Achn278901 Achn040411 Achn096601 Achn271941 Achn009881 Achn120711 Achn331941 Achn135021 Achn294811 Achn231831 Achn199321 Achn223371 Achn114931 Achn223211 Achn065031 Achn135221 Achn354851 Achn103091
Achn298241 Achn109331 Achn025201 Achn052131 Achn106951 Achn223191 Achn284481 Achn037201 Achn129261 Achn033921 Achn366971 Achn333261 Achn077481 Achn353511 Achn367331 Achn167281 Achn245981 Achn309821 Achn328151 Achn346791 Achn124341 Achn268491 Achn131801 Achn102271 Achn076661
Achn268541 Achn237251 Achn279251 Achn134831 Achn328341 Achn351491 Achn286741 Achn389101 Achn070851 Achn193461 Achn349461 Achn283191 Achn150781 Achn386711 Achn316871 Achn159421 Achn281781 Achn256241 Achn292581 Achn378841 Achn215631 Achn198971 Achn358621 Achn151591 Achn144711
Achn060441 Achn012851 Achn364101 Achn203701 Achn038421 Achn127501 Achn224141 Achn109571 Achn310851 Achn036181 Achn055171 Achn344721 Achn352321 Achn047301 Achn015801 Achn309481 Achn271911 Achn322751 Achn144921 Achn232681 Achn190951 Achn299821 Achn017621 Achn129601 Achn293751
Achn218041 Achn111581 Achn367601 Achn188441 Achn379461 Achn142501 Achn370561 Achn098901 Achn377901 Achn090131 Achn041501 Achn250851 Achn019021 Achn289761 Achn296971 Achn125961 Achn162891 Achn368091 Achn364481 Achn006151 Achn084721 Achn151601 Achn046281 Achn152311 Achn257941
Achn222081 Achn005661 Achn142471 Achn190841 Achn014941 Achn068521 Achn153551 Achn206091 Achn085541 Achn224181 Achn162251 Achn134311 Achn354901 Achn089641 Achn181221 Achn283121 Achn349381 Achn079081 Achn383491 Achn114411 Achn115781 Achn137461 Achn106971 Achn354121 Achn050451
Achn246361 Achn189321 Achn055571 Achn361111 Achn258731 Achn205771 Achn311891 Achn332041 Achn114381 Achn342831 Achn051401 Achn338621 Achn222921 Achn194821 Achn201271 Achn092421 Achn376891 Achn279591 Achn146451 Achn164051 Achn255181 Achn150811 Achn386251 Achn037571 Achn029291
Achn313191 Achn073341 Achn352731 Achn225951 Achn351431 Achn288871 Achn231061 Achn048651 Achn142611 Achn013101 Achn024931 Achn170151 Achn053341 Achn159481 Achn211901 Achn383521 Achn082381 Achn078331 Achn363431 Achn059001 Achn253061 Achn265791 Achn146581 Achn096661 Achn077381
Achn149481 Achn365601 Achn177411 Achn012761 Achn202451 Achn182051 Achn306961 Achn296991 Achn372851 Achn379681 Achn173651 Achn117091 Achn369421 Achn062701 Achn166611 Achn294241 Achn349901 Achn303481 Achn343181 Achn359461 Achn125261 Achn369681 Achn185641 Achn065621 Achn336571
Achn035851 Achn012991 Achn304981 Achn096911 Achn026691 Achn232441 Achn291911 Achn245931 Achn068161 Achn105981 Achn351991 Achn076171 Achn102821 Achn205451 Achn227461 Achn073661 Achn184601 Achn260391 Achn067541 Achn204271 Achn209211 Achn094061 Achn164311 Achn048551 Achn295491
Achn087431 Achn172521 Achn253081 Achn264721 Achn315921 Achn202161 Achn346141 Achn175611 Achn217751 Achn209911 Achn042231 Achn361661 Achn199801 Achn307631 Achn222941 Achn305431 Achn289811 Achn083711 Achn124851 Achn086031 Achn322361 Achn108901 Achn179241 Achn107551 Achn000191
Achn207951 Achn223891 Achn228611 Achn138611 Achn096191 Achn347891 Achn080421 Achn137841 Achn190501 Achn036401 Achn080821 Achn206981 Achn068961 Achn208851 Achn307981 Achn033191 Achn181171 Achn387911 Achn347201 Achn247261 Achn109451 Achn001071 Achn196001 Achn313201 Achn207581
Achn146281 Achn136861 Achn302351 Achn333931 Achn298001 Achn194801 Achn094001 Achn187341 Achn088031 Achn242131 Achn039801 Achn120041 Achn056251 Achn034121 Achn057171 Achn106371 Achn153041 Achn171671 Achn292221 Achn283721 Achn177771 Achn318451 Achn309511 Achn242471 Achn362851
Achn347591 Achn247981 Achn304381 Achn043811 Achn292461 Achn271371 Achn290791 Achn222851 Achn310571 Achn248561 Achn077871 Achn126671 Achn177061 Achn344511 Achn210671 Achn109911 Achn242051 Achn045691 Achn206161 Achn026841 Achn260831 Achn258381 Achn339671 Achn351961 Achn072451
Achn289861 Achn304471 Achn139531 Achn357911 Achn008071 Achn292181 Achn163741 Achn301451 Achn035391 Achn219161 Achn259681 Achn307161 Achn316231 Achn337581 Achn070061 Achn165731 Achn084421 Achn375061 Achn056621 Achn349551 Achn103351 Achn252161 Achn203561 Achn042741 Achn366601
Achn375181 Achn370291 Achn373731 Achn216291 Achn155511 Achn354331 Achn035111 Achn023751 Achn077091 Achn157811 Achn133781 Achn350541 Achn122221 Achn347791 Achn171481 Achn252001 Achn330531 Achn126211 Achn355631 Achn281431 Achn045871 Achn144901 Achn167341 Achn055951 Achn120381
Achn176011 Achn235481 Achn265251 Achn109981 Achn384921 Achn382511 Achn351601 Achn228221 Achn343321 Achn093421 Achn219611 Achn301821 Achn304521 Achn017411 Achn093961 Achn284131 Achn040541 Achn278571 Achn208661 Achn328381 Achn141811 Achn054681 Achn383581 Achn344371 Achn387731
Achn224151 Achn095551 Achn364021 Achn235761 Achn387151 Achn257051 Achn287811 Achn202531 Achn320891 Achn273731 Achn205191 Achn045811 Achn246531 Achn110781 Achn090531 Achn195341 Achn209191 Achn256671 Achn324821 Achn073031 Achn237631 Achn341311 Achn381661 Achn318601 Achn104551
Achn129091 Achn107101 Achn133891 Achn068291 Achn103401 Achn294951 Achn097601 Achn382141 Achn301481 Achn117661 Achn194321 Achn007221 Achn158001 Achn130101 Achn073861 Achn050581 Achn331221 Achn239891 Achn236771 Achn308181 Achn062051 Achn387241 Achn230941 Achn376041 Achn124391
Achn103731 Achn292361 Achn150301 Achn122491 Achn134721 Achn366811 Achn368581 Achn024741 Achn183211 Achn020681 Achn224211 Achn109541 Achn159231 Achn188231 Achn041001 Achn174571 Achn183551 Achn378971 Achn007941 Achn164431 Achn110471 Achn106771 Achn232651 Achn155001 Achn180941
Achn175451 Achn313051 Achn197681 Achn348331 Achn108711 Achn298721 Achn278771 Achn191561 Achn338831 Achn032031 Achn087071 Achn330141 Achn159371 Achn063001 Achn288331 Achn296911 Achn190201 Achn137221 Achn302801 Achn382061 Achn361051 Achn241571 Achn049311 Achn284721 Achn015551
Achn116041 Achn095231 Achn349601 Achn339741 Achn238511 Achn093951 Achn146271 Achn182121 Achn096041 Achn344671 Achn051051 Achn170471 Achn266261 Achn261861 Achn292891 Achn166101 Achn040521 Achn287821 Achn374801 Achn362471 Achn151051 Achn250961 Achn018631 Achn019101 Achn230211
Achn379191 Achn079541 Achn069991 Achn386831 Achn037581 Achn065241 Achn347741 Achn315001 Achn111861 Achn304901 Achn266801 Achn328091 Achn147271 Achn116311 Achn036371 Achn020491 Achn126551 Achn321451 Achn218081 Achn295901 Achn002641 Achn293881 Achn387311 Achn029371 Achn047441
Achn317241 Achn227391 Achn074311 Achn227331 Achn029431 Achn321861 Achn149141 Achn371291 Achn092671 Achn008941 Achn167261 Achn200951 Achn074611 Achn133541 Achn216121 Achn278101 Achn051931 Achn062601 Achn123791 Achn136551 Achn249041 Achn375341 Achn068371 Achn236991 Achn295341
Achn311991 Achn095981 Achn252351 Achn269571 Achn350841 Achn009841 Achn372461 Achn078631 Achn211311 Achn360491 Achn173721 Achn329431 Achn049871 Achn111401 Achn093681 Achn049551 Achn262241 Achn308981 Achn379941 Achn305211 Achn202251 Achn305241 Achn025351 Achn261891 Achn049371
Achn225381 Achn022551 Achn302011 Achn143471 Achn136301 Achn383731 Achn235001 Achn386591 Achn267461 Achn141881 Achn114441 Achn150311 Achn118661 Achn092741 Achn370741 Achn230451 Achn075731 Achn245821 Achn243661 Achn059731 Achn370261 Achn110341 Achn114591 Achn061591 Achn182621
Achn248931 Achn247511 Achn255021 Achn120301 Achn187981 Achn218911 Achn302451 Achn230041 Achn023371 Achn042421 Achn227811 Achn123491 Achn161251 Achn252811 Achn273031 Achn358631 Achn163081 Achn174811 Achn099371 Achn385891 Achn067571 Achn174531 Achn313271 Achn160531 Achn021101
Achn241551 Achn180541 Achn041321 Achn161031 Achn338061 Achn073421 Achn190731 Achn346891 Achn294681 Achn365161 Achn296701 Achn372731 Achn151511 Achn273951 Achn049661 Achn258871 Achn380101 Achn303031 Achn323731 Achn269171 Achn295311 Achn015341 Achn077421 Achn268051 Achn026681
Achn329531 Achn250161 Achn109371 Achn161851 Achn180401 Achn175191 Achn279601 Achn380801 Achn361181 Achn376421 Achn120541 Achn326391 Achn233551 Achn250971 Achn338931 Achn115271 Achn143531 Achn288491 Achn057131 Achn250111 Achn170271 Achn094911 Achn109881 Achn062201 Achn125431
Achn105061 Achn166981 Achn086941 Achn135891 Achn036501 Achn009431 Achn276071 Achn318801 Achn017221 Achn380081 Achn241521 Achn083951 Achn213351 Achn337711 Achn159061 Achn062011 Achn386811 Achn330771 Achn044861 Achn291211 Achn005811 Achn154131 Achn313181 Achn390861 Achn289041
